One subsystem of EMBL GEMs Algoriella xinjiangensis XJ109, a genome-scale metabolic model of Algoriella xinjiangensis XJ109: 16 reactions and 9 genes.
The model file names no subsystems; reactions are grouped by the subsystem or pathway that their identifiers have in BiGG, VMH, KEGG or MetaCyc, so a group may be only a fragment of its pathway.

reaction | equation | compartment | EC | gene rule | PMID
Lysine oxygenase | L-Lysine + O2 -> CO2 + H+ + H2O + 5-Aminopentanamide | cytosol | 1.13.12.2 | - | -
APENTAMAH | H2O + 5-Aminopentanamide -> 5-Aminopentanoate + Ammonia | cytosol | 3.5.1.30 | WP_092910380.1 | -
5-aminopentanoate:2-oxoglutarate aminotransferase | 2-Oxoglutarate + 5-Aminopentanoate <-> L-Glutamate + 5-Oxopentanoate | cytosol | 2.6.1.48 | - | -
2 aminoadipate transaminase | L-Glutamate + 2 Oxoadipate <-> 2-Oxoglutarate + L 2 Aminoadipate | cytosol | 2.6.1.39 | - | -
Glutarate-semialdehyde:NAD+ oxidoreductase | H2O + NAD+ + 5-Oxopentanoate -> 2 H+ + NADH + Glutarate | cytosol | 1.2.1.20 | WP_092907974.1 or WP_092908101.1 | -
Glutaryl-CoA synthetase | ATP + CoA + Glutarate -> ADP + Phosphate + Glutaryl-CoA | cytosol | 6.2.1.6 | WP_092908136.1 | -
Glutaryl-CoA dehydrogenase (citosol) | FAD + H+ + Glutaryl-CoA -> Crotonoyl-CoA + CO2 + FADH2 | cytosol | 1.3.99.7 | WP_092910027.1 | -
Lysine racemase | L-Lysine <-> D-Lysine | cytosol | 5.1.1.9 | - | -
D Lysinepyruvate aminotransferase | Pyruvate + D-Lysine <-> D-Alanine + 6-Amino-2-oxohexanoate | cytosol | - | - | -
PPD2CSPp spontaneous cyclization reaction | 6-Amino-2-oxohexanoate <-> H2O + Delta1-Piperideine-2-carboxylate | cytosol | - | - | -
L PipecolateNADP 2 oxidoreductase | H+ + NADPH + Delta1-Piperideine-2-carboxylate -> NADP+ + L-Pipecolate | cytosol | 1.5.1.21 | - | -
L Pipecolateoxygen 1 6 oxidoreductase | O2 + L-Pipecolate -> H+ + Hydrogen peroxide + 2,3,4,5-Tetrahydropyridine-2-carboxylate | cytosol | 1.5.3.7 | WP_092909664.1 | -
AAPSAS | H+ + H2O + 2,3,4,5-Tetrahydropyridine-2-carboxylate <-> L 2 Aminoadipate 6 semialdehyde | cytosol | 1.2.1.31, 1.4.1.18 | - | -
L-aminoadipate-semialdehyde dehydrogenase (NADH) | H2O + NAD+ + L 2 Aminoadipate 6 semialdehyde -> 2 H+ + NADH + L 2 Aminoadipate | cytosol | 1.2.1.31 | WP_092910024.1 | -
2 Oxoadipatelipoamde 2 oxidoreductase decarboxylating and acceptor succinylating | H+ + 2 Oxoadipate + Lipoamide -> CO2 + S-Glutaryldihydrolipoamide | cytosol | 1.2.4.2 | WP_092908121.1 | -
Glutaryl CoAdihydrolipoamide S succinyltransferase | CoA + S-Glutaryldihydrolipoamide -> Dihydrolipoamide + Glutaryl-CoA | cytosol | 2.3.1.61 | WP_092908122.1 | -

Subsystem: Lysine metabolism